Selenocompound metabolism in unclassified Muribaculaceae (metagenomic species pangenome msp_1839)
Subsystem of Gut microbiome atlas model msp_1839, a genome-scale metabolic model of unclassified Muribaculaceae (metagenomic species pangenome msp_1839). It holds 3 reactions.
The model file names no subsystems; reactions are grouped by the subsystem or pathway that their identifiers have in BiGG, VMH, KEGG or MetaCyc, so a group may be only a fragment of its pathway.

1. Selenomethionine methanethiol-lyase (deaminating) (rxn03263), EC 4.4.1.11
   H2O + Selenomethionine <-> NH3 + 2-Oxobutyrate + Methaneselenol  (cytosol)

2. Hydrogen selenide:NADP+ oxidoreductase (rxn11571), EC 1.8.1.-
   3 NADPH + 3 H+ + Selenite -> 3 H2O + 3 NADP + Selenide  (cytosol)

3. ATP:selenide, water phosphotransferase (rxn02569), EC 2.7.9.3
   H2O + ATP + Selenide <-> Phosphate + AMP + 2 H+ + Selenophosphate  (cytosol)